RNA polymerase - Mycoplasma phocoenae
KEGG pathway mphe03020
Organism: Mycoplasma phocoenae (Prokaryotes > Bacteria > Mycoplasmatota > Mycoplasma)
Derived from the reference map by orthology, which does not show that the pathway is active here.
Only part of this genome's gene assignments is listed here.
Class: Genetic Information Processing > Transcription

[Genes]
* rpoC (HGG69_02145): DNA-directed RNA polymerase subunit beta' [K03046; EC 2.7.7.6]
